Clusters of the STRING functional association network
Organism: Mycoplasmopsis agalactiae PG2
Each line gives the genes, then the name.

MAG_RS02015, MAG_RS02020, MAG_RS04325, MAG_RS04330, MAG_RS02030, MAG_RS02035, MAG_RS04335, MAG_RS02040, MAG3940, MAG3950 -> Mixed, incl. Hydrolase activity, acting on glycosyl bonds, and Alcohol metabolic process
MAG_RS04325, MAG_RS04330, MAG_RS02030, MAG_RS02035, MAG_RS04335 -> Alcohol metabolic process, and Integral component of membrane
MAG_RS04345, MAG_RS02050, MAG_RS02055, MAG_RS02060, MAG_RS02065, MAG_RS04350, MAG_RS02075, MAG_RS04355, MAG_RS02085, MAG_RS02090, MAG_RS04365, MAG_RS03260 -> Mixed, incl. Beta-lactamase activity, and Secretion
MAG_RS02055, MAG_RS02060, MAG_RS02065, MAG_RS04350, MAG_RS02075, MAG_RS04355 -> Mixed, incl. DNA methylase, C-5 cytosine-specific, active site, and Single-strand binding protein family
MAG3050, MAG_RS01590, mgtE, MAG_RS04690, MAG_RS03510, MAG_RS03520 -> Mixed, incl. CBS domain, and Lyase activity
ptsG-2, MAG_RS04300, MAG_RS04305, MAG3350, MAG_RS01745, MAG_RS01750, MAG4070, MAG_RS04405, MAG_RS02200, MAG6150, MAG6160, MAG_RS03140 -> Mostly uncharacterized, incl. DNA damage sensor activity, and Glucose permease domain IIB
ptsG-2, MAG_RS04300, MAG_RS04305, MAG3350, MAG4070, MAG_RS04405, MAG_RS03140 -> Mixed, incl. DNA damage sensor activity, and Glucose permease domain IIB
rpmB, rpmF, rpsT, rpmE, rpmH -> L28p-like, and Zinc-binding ribosomal protein
nusG, rpoD, rpoC, rpoB, nusA -> Transcription, DNA-templated
yidC, ftsY, secD, secA, secY, ffh -> Protein export
ppa, MAG_RS01515, atpA, atpD, MAG3490, atpB, atpE, atpF, atpH, atpA-2, atpG, atpD-2, atpC -> ATP biosynthetic process
atpB, atpE, atpF, atpH, atpA-2, atpG, atpD-2, atpC -> Proton transmembrane transporter activity
trme, MAG_RS00455, ylqF, engB, dnaJ -> GTP binding domain, and Unfolded protein binding
proS, metS, pyrG, ileS, asnS, aspS, hisS, argS, gltX, lysS, MAG_RS03410, gatB, gatA, MAG_RS03665 -> Aminoacyl-tRNA biosynthesis
proS, metS, ileS, argS, gltX -> Aminoacyl-tRNA synthetase, class Ia, anticodon-binding, and Anticodon-binding
asnS, MAG_RS03410, gatB, gatA, MAG_RS03665 -> tRNA synthetases class II (D, K and N) , and Carbon-nitrogen ligase activity, with glutamine as amido-N-donor
trxB, dnaK, tpx, msrA, grpE, hrcA, clp, trxA-2 -> Chaperone, and Oxidoreductase activity, acting on a sulfur group of donors
dnaA, dnaN, polC, mucB, polA, dnaE, parE, parC, ruvA, ruvB, dnaB, dnaG, ssb, pcrA, ssb-2, uvrB, uvrA, recO, holA, uvrC, recA, gyrA, dnaH, recR, dnaX, gyrB, hup -> Homologous recombination, and Chromosome
dnaN, polC, mucB, polA, dnaE, ruvA, ruvB, ssb, pcrA, ssb-2, uvrB, uvrA, recO, holA, uvrC, recA, dnaH, recR, dnaX -> Homologous recombination, and DNA excision
dnaN, mucB, polA, ruvA, ruvB, pcrA, uvrB, uvrA, recO, uvrC, recA, recR -> DNA damage, and Nucleotide excision repair
dnaN, mucB, polA, pcrA, recA -> Damaged DNA binding, and Nucleotide excision repair
polC, dnaE, holA, dnaH, dnaX -> DNA polymerase activity
MAG_RS00355, pheS, ung, pheT, glyA, pip, nifS, nifU, rluB, MAG_RS00410, rpoE, MAG_RS00425, folD, fmt -> Mixed, incl. One carbon pool by folate, and phenylalanyl-tRNA aminoacylation
MAG_RS00355, pheS, ung, pheT, pip, nifS, nifU -> Mixed, incl. phenylalanyl-tRNA aminoacylation, and Sulfur compound metabolic process
MAG_RS00255, MAG_RS00260, ksgA, MAG_RS00275, MAG_RS00285, MAG_RS02210, mgtA, MAG_RS03810, MAG_RS03815, tilS, pth, recD -> Mixed, incl. Horizontal gene transfer, and E1-E2 ATPase
mgtA, MAG_RS03810, MAG_RS03815, tilS, pth, recD -> Mixed, incl. E1-E2 ATPase, and Exodeoxyribonuclease V complex
MAG_RS00255, MAG_RS00260, ksgA, MAG_RS00275, MAG_RS00285, MAG_RS02210 -> Mixed, incl. Horizontal gene transfer, and Metal-dependent hydrolase
gap, fba, pdhA, pdhB, pdhC, pdhD, MAG_RS00580, MAG_RS00635, pta, ackA, MAG_RS00730, pyk, ldhD, prs, tkt, rpe, MAG_RS01300, deoB, pgiB, pgiB-2, eno, ptsG, gcdH-2, ptsH, MAG_RS02480, ldh, MAG_RS02490, pta-2, ackA-2, MAG_RS02505, MAG_RS02510, MAG4960, MAG_RS02520, nfo, MAG_RS02530, trxA, deoC, tpiA, pgk, MAG_RS03200, ptsI, MAG_RS03210, pgm, MAG_RS03790 -> Mixed, incl. Carbon metabolism, and Phosphotransferase system
gap, fba, pdhA, pdhB, pdhC, pdhD, MAG_RS00580, MAG_RS00635, pyk, ldhD, prs, tkt, rpe, MAG_RS01300, deoB, pgiB, pgiB-2, eno, ptsG, gcdH-2, ptsH, MAG_RS02480, ldh, MAG_RS02490, deoC, tpiA, pgk, MAG_RS03200, ptsI, MAG_RS03210, pgm, MAG_RS03790 -> Carbon metabolism, and Phosphotransferase system
gap, fba, pdhA, pdhB, pdhC, pdhD, MAG_RS00580, MAG_RS00635, pyk, ldhD, prs, tkt, rpe, deoB, pgiB, pgiB-2, eno, gcdH-2, MAG_RS02480, ldh, MAG_RS02490, deoC, tpiA, pgk, pgm -> Carbon metabolism, and Deoxyribonucleotide catabolic process
gap, fba, MAG_RS00580, MAG_RS00635, pyk, tkt, rpe, deoB, pgiB, pgiB-2, eno, deoC, tpiA, pgk, pgm -> Pentose phosphate pathway, and Glycolysis
gap, fba, pyk, pgiB, pgiB-2, eno, tpiA, pgk -> Glycolysis, and NAD binding
MAG_RS00580, tkt, rpe, deoB, deoC -> Pentose phosphate pathway
pdhA, pdhB, pdhC, pdhD, prs, MAG_RS02490 -> Citrate cycle (TCA cycle), and Single hybrid motif
MAG_RS01300, ptsG, ptsH, ptsI, MAG_RS03790 -> Phosphotransferase system
pta, ackA, MAG_RS00730, pta-2, ackA-2, MAG_RS02505, MAG_RS02510, MAG4960, MAG_RS02520, nfo, MAG_RS02530, trxA -> Mixed, incl. Taurine and hypotaurine metabolism, and Aquaporin-like
pta, ackA, MAG_RS00730, pta-2, ackA-2 -> Taurine and hypotaurine metabolism
MAG_RS01020, MAG_RS01030, MAG_RS01040, vacB, rsmI -> Mixed, incl. Sigma-70, region 4, and Exoribonuclease activity
ftsZ, MAG_RS01940, mraW, mraZ, ktrA, ktrB, MAG_RS01965, MAG_RS01980, MAG_RS01985, ychF, MAG_RS02000, mscL -> Mixed, incl. Potassium ion transport, and Septation
MAG_RS01965, MAG_RS01980, MAG_RS01985, ychF, MAG_RS02000 -> Mixed, incl. Response to oxidative stress, and DNA topoisomerase type I (single strand cut, ATP-independent) activity
